Folate metabolism in Mycobacterium abscessus subsp bolletii BD
Subsystem of AGORA2 Mycobacterium abscessus subsp bolletii BD, a genome-scale metabolic model of Mycobacterium abscessus subsp bolletii BD, version 2.01. It holds 24 reactions and 19 genes.
Reactions are grouped by the subsystem they have in other AGORA2 strains.

1. 4-amino-4-deoxychorismate synthase, EC 2.6.1.85
   chorismate + L-glutamine -> 4-amino-4-deoxychorismate + L-glutamate  (cytoplasm)
   Genes: 1091046.3.1102_22.peg or 1091046.3.4983_21.peg
   MetaNetX MNXR30623

2. 4-aminobenzoate synthase, EC 4.1.3.38
   4-amino-4-deoxychorismate -> 4-Aminobenzoate + H+ + Pyruvate  (cytoplasm)
   Genes: 1091046.3.636.peg
   MetaNetX MNXR467

3. dihydropteroate synthase, EC 2.5.1.15
   2-Amino-4-hydroxy-6-hydroxymethyl-7,8-dihydropteridine + 4-Aminobenzoate -> Dihydropteroate + H2O  (cytoplasm)
   Genes: Mycobacterium_abscessus_subsp_bolletii_BD__.RAST.CDS.484
   MetaNetX MNXR1587

4. dihydrofolate synthase, EC 6.3.2.12
   ATP + Dihydropteroate + L-glutamate -> ADP + 7,8-Dihydrofolate + H+ + phosphate  (cytoplasm)
   Genes: 1091046.3.1586_11_19.peg
   MetaNetX MNXR32670

5. dihydrofolate reductase, EC 1.5.1.3
   7,8-Dihydrofolate + NADP+ <-> Folate + NADPH  (cytoplasm)
   Genes: Mycobacterium_abscessus_subsp_bolletii_BD__.RAST.CDS.2992
   MetaNetX MNXR2269

6. Dihydrofolate Reductase, EC 1.5.1.3
   7,8-Dihydrofolate + H+ + NADPH <-> NADP+ + 5,6,7,8-Tetrahydrofolate  (cytoplasm)
   Genes: 1091046.3.2950_12.peg
   Rhea 15012; KEGG R00939; MetaNetX MNXR97401

7. TetrahydrofolateL-glutamate gamma-ligase (ADP-forming), EC 6.3.2.17
   ATP + L-glutamate + 5,6,7,8-Tetrahydrofolate -> ADP + H+ + phosphate + Tetrahydrofolyl-[Glu](2)  (cytoplasm)
   Genes: 1091046.3.1586_11_19.peg
   MetaNetX MNXR82872

8. dihydropteroate synthase, EC 2.5.1.15
   2-Amino-4-hydroxy-6-hydroxymethyl-7,8-dihydropteridine diphosphate + 4-Aminobenzoate -> Dihydropteroate + Diphosphate  (cytoplasm)
   Genes: 1091046.3.436.peg
   MetaNetX MNXR69004

9. Folylpolyglutamate Synthetase (10Fthf), EC 6.3.2.17
   10-Formyltetrahydrofolate + ATP + 4 L-glutamate -> 10-formyltetrahydrofolate-[Glu](5) + ADP + 3 H2O + H+ + phosphate  (cytoplasm)
   Genes: Mycobacterium_abscessus_subsp_bolletii_BD__.RAST.CDS.1635 and Mycobacterium_abscessus_subsp_bolletii_BD__.RAST.CDS.1635
   MetaNetX MNXR81305

10. alkaline phosphatase (Dihydroneopterin), EC 3.1.3.1
   7,8-dihydroneopterin 3-triphosphate(4-) + 3 H2O -> Dihydroneopterin + 2 H+ + 3 phosphate  (cytoplasm)
   Genes: Mycobacterium_abscessus_subsp_bolletii_BD__.RAST.CDS.88
   MetaNetX MNXR603

11. dihydroneopterin aldolase, EC 4.1.2.25
   Dihydroneopterin -> 2-Amino-4-hydroxy-6-hydroxymethyl-7,8-dihydropteridine + glycolaldehyde  (cytoplasm)
   Genes: 1091046.3.437_7.peg
   MetaNetX MNXR1567

12. 2-amino-4-hydroxy-6-hydroxymethyldihydropteridine diphosphokinase, EC 2.7.6.3
   2-Amino-4-hydroxy-6-hydroxymethyl-7,8-dihydropteridine + ATP -> 2-Amino-4-hydroxy-6-hydroxymethyl-7,8-dihydropteridine diphosphate + AMP + H+  (cytoplasm)
   Genes: 1091046.3.438.peg
   MetaNetX MNXR55638

13. Meso-diaminopimelate D-dehydrogenase, EC 1.4.1.16
   meso-2,6-Diaminoheptanedioate + H2O + NADP+ <-> H+ + L-2-Amino-6-oxopimelate + NADPH + Ammonium  (cytoplasm)
   Genes: 1091046.3.1139.peg or 1091046.3.1417.peg
   MetaNetX MNXR93769

14. Dihydroneopterin triphosphate pyrophosphatase, EC 3.6.1.-
   7,8-dihydroneopterin 3-triphosphate(4-) + H2O -> Dihydroneopterin monophosphate + H+ + Diphosphate  (cytoplasm)
   MetaNetX MNXR1717

15. Dihydroneopterin monophosphate dephosphorylase, EC 3.6.1.-
   Dihydroneopterin monophosphate + H2O -> Dihydroneopterin + phosphate  (cytoplasm)
   MetaNetX MNXR1716

16. 5-Formethyltetrahydrofolate Cyclo-Ligase, EC 6.3.3.2
   5-formyltetrahydrofolate(2-) + ATP -> ADP + 5,10-Methenyltetrahydrofolate + phosphate  (cytoplasm)
   Genes: Mycobacterium_abscessus_subsp_bolletii_BD__.RAST.CDS.1130
   Rhea 10491; KEGG R02301; MetaNetX MNXR99668

17. Methenyltetrahydrofolate Cyclohydrolase, EC 3.5.4.9
   H2O + 5,10-Methenyltetrahydrofolate <-> 10-Formyltetrahydrofolate + H+  (cytoplasm)
   Genes: Mycobacterium_abscessus_subsp_bolletii_BD__.RAST.CDS.3742 and Mycobacterium_abscessus_subsp_bolletii_BD__.RAST.CDS.3742
   Rhea 23703; KEGG R01655; MetaNetX MNXR101748

18. formyltetrahydrofolate deformylase, EC 3.5.1.10
   10-Formyltetrahydrofolate + H2O -> Formate + H+ + 5,6,7,8-Tetrahydrofolate  (cytoplasm)
   Genes: Mycobacterium_abscessus_subsp_bolletii_BD__.RAST.CDS.1341
   MetaNetX MNXR2317

19. Methylenetetrahydrofolate Dehydrogenase (NADP), EC 1.5.1.5
   5,10-Methylenetetrahydrofolate + NADP+ <-> 5,10-Methenyltetrahydrofolate + NADPH  (cytoplasm)
   Genes: Mycobacterium_abscessus_subsp_bolletii_BD__.RAST.CDS.3742 and Mycobacterium_abscessus_subsp_bolletii_BD__.RAST.CDS.3742
   Rhea 22815; KEGG R01220; MetaNetX MNXR101749

20. methylenetetrahydrofolate reductase NADPH2, EC 1.5.1.20
   5-Methyltetrahydrofolate + NADP+ <-> 2 H+ + 5,10-Methylenetetrahydrofolate + NADPH  (cytoplasm)
   Genes: Mycobacterium_abscessus_subsp_bolletii_BD__.RAST.CDS.1938
   MetaNetX MNXR3645

21. GTP 7, 8-8, 9-Dihydrolase, EC 3.5.4.16
   GTP + H2O -> Formamidopyrimidine nucleoside triphosphate  (cytoplasm)
   Genes: Mycobacterium_abscessus_subsp_bolletii_BD__.RAST.CDS.483
   MetaNetX MNXR2834

22. Formamidopyrimidine Nucleoside Triphosphate 7, 8-8, 9-Dihydrolase, EC 3.5.4.16
   Formamidopyrimidine nucleoside triphosphate + H2O -> 2,5-Diaminopyrimidine nucleoside triphosphate + Formate + H+  (cytoplasm)
   Genes: Mycobacterium_abscessus_subsp_bolletii_BD__.RAST.CDS.483
   MetaNetX MNXR85297

23. GTP 7, 8-8, 9-Dihydrolase, EC 3.5.4.16
   2,5-Diaminopyrimidine nucleoside triphosphate -> 2,5-Diamino-6-(5-triphosphoryl-3,4-trihydroxy-2-oxopentyl)- amino-4-oxopyrimidine  (cytoplasm)
   Genes: Mycobacterium_abscessus_subsp_bolletii_BD__.RAST.CDS.483
   MetaNetX MNXR74388

24. 2-Amino-4-Hydroxy-6- (Erythro-1, 2, 3-Trihydroxypropyl) Dihydropteridine Triphosphate 7, 8-8, 9-Dihydrolase, EC 3.5.4.16
   7,8-dihydroneopterin 3-triphosphate(4-) + H2O -> 2,5-Diamino-6-(5-triphosphoryl-3,4-trihydroxy-2-oxopentyl)- amino-4-oxopyrimidine  (cytoplasm)
   Genes: Mycobacterium_abscessus_subsp_bolletii_BD__.RAST.CDS.483
   MetaNetX MNXR74304

Genes: 1091046.3.636.peg, 1091046.3.1102_22.peg, 1091046.3.4983_21.peg, Mycobacterium_abscessus_subsp_bolletii_BD__.RAST.CDS.88, 1091046.3.1139.peg, 1091046.3.1417.peg, Mycobacterium_abscessus_subsp_bolletii_BD__.RAST.CDS.2992, 1091046.3.2950_12.peg, 1091046.3.1586_11_19.peg, 1091046.3.437_7.peg, Mycobacterium_abscessus_subsp_bolletii_BD__.RAST.CDS.484, 1091046.3.436.peg, Mycobacterium_abscessus_subsp_bolletii_BD__.RAST.CDS.1635, Mycobacterium_abscessus_subsp_bolletii_BD__.RAST.CDS.1130, Mycobacterium_abscessus_subsp_bolletii_BD__.RAST.CDS.1341, 1091046.3.438.peg, Mycobacterium_abscessus_subsp_bolletii_BD__.RAST.CDS.1938, Mycobacterium_abscessus_subsp_bolletii_BD__.RAST.CDS.3742, Mycobacterium_abscessus_subsp_bolletii_BD__.RAST.CDS.483